Organism: Sporanaerobacter acetigenes DSM 13106. Proteins placed by automatic annotation (unreviewed entries).

Sub-pathway: L-cysteine from L-serine
Step 1 of 2: serine O-acetyltransferase (EC 2.3.1.30). Genes: SAMN02745180_02393 (A0A1M5YR37)
  L-serine + acetyl-CoA = O-acetyl-L-serine + CoA [RHEA:24560]
Step 2 of 2: cysteine synthase (EC 2.5.1.47). Genes: SAMN02745180_00683 (A0A1M5UL41)
  O-acetyl-L-serine + hydrogen sulfide = L-cysteine + acetate [RHEA:14829]

Pathway: L-cysteine biosynthesis (amino-acid biosynthesis) in Sporanaerobacter acetigenes DSM 13106.
